Valine, leucine and isoleucine biosynthesis - Marichromatium purpuratum
KEGG pathway mpur00290
Organism: Marichromatium purpuratum (Prokaryotes > Bacteria > other Gammaproteobacteria > Marichromatium)
Projected from a reference pathway through KEGG orthologs, so not all of it need apply to this organism.
Only part of this genome's gene assignments is listed here.
Class: Metabolism > Amino acid metabolism

[Valine/isoleucine biosynthesis, pyruvate => valine / 2-oxobutanoate => isoleucine (module M00019, complete in this genome)]
1. Pyruvate => (S)-2-Acetolactate. (S)-2-Acetolactate + CO2 <=> 2 Pyruvate (R00226, EC 2.2.1.6). Catalysed by acetolactate synthase I/II/III large subunit: MARPU_04495, MARPU_12230; acetolactate synthase I/III small subunit: MARPU_04500.
2. (S)-2-Acetolactate <=> 3-Hydroxy-3-methyl-2-oxobutanoic acid (R05071, EC 1.1.1.86). Catalysed by ketol-acid reductoisomerase: MARPU_04505.
3. 3-Hydroxy-3-methyl-2-oxobutanoic acid <=> (R)-2,3-Dihydroxy-3-methylbutanoate. (R)-2,3-Dihydroxy-3-methylbutanoate + NADP+ <=> 3-Hydroxy-3-methyl-2-oxobutanoic acid + NADPH + H+ (R04440, EC 1.1.1.86). Catalysed by ketol-acid reductoisomerase: MARPU_04505.
* Alternative to steps 2-3: (S)-2-Acetolactate => (R)-2,3-Dihydroxy-3-methylbutanoate. (R)-2,3-Dihydroxy-3-methylbutanoate + NADP+ <=> (S)-2-Acetolactate + NADPH + H+ (R04439, EC 1.1.1.86). Catalysed by ketol-acid reductoisomerase: MARPU_04505.
4. (R)-2,3-Dihydroxy-3-methylbutanoate => 3-Methyl-2-oxobutanoic acid. (R)-2,3-Dihydroxy-3-methylbutanoate <=> 3-Methyl-2-oxobutanoic acid + H2O (R04441, EC 4.2.1.9). Catalysed by dihydroxy-acid dehydratase: MARPU_14700.
5. 3-Methyl-2-oxobutanoic acid => L-Valine. L-Valine + 2-Oxoglutarate <=> 3-Methyl-2-oxobutanoic acid + L-Glutamate (R01214, EC 2.6.1.42). Catalysed by branched-chain amino acid aminotransferase: MARPU_01145.
6. New starting compound: 2-Oxobutanoate => (S)-2-Aceto-2-hydroxybutanoate. Pyruvate + 2-Oxobutanoate <=> (S)-2-Aceto-2-hydroxybutanoate + CO2 (R08648, EC 2.2.1.6). Catalysed by acetolactate synthase I/II/III large subunit: MARPU_04495, MARPU_12230; acetolactate synthase I/III small subunit: MARPU_04500.
7. (S)-2-Aceto-2-hydroxybutanoate <=> (R)-3-Hydroxy-3-methyl-2-oxopentanoate (R05069, EC 1.1.1.86). Catalysed by ketol-acid reductoisomerase: MARPU_04505.
8. (R)-3-Hydroxy-3-methyl-2-oxopentanoate <=> (R)-2,3-Dihydroxy-3-methylpentanoate. (R)-2,3-Dihydroxy-3-methylpentanoate + NADP+ <=> (R)-3-Hydroxy-3-methyl-2-oxopentanoate + NADPH + H+ (R05068, EC 1.1.1.86). Catalysed by ketol-acid reductoisomerase: MARPU_04505.
9. (R)-2,3-Dihydroxy-3-methylpentanoate => (S)-3-Methyl-2-oxopentanoic acid. (R)-2,3-Dihydroxy-3-methylpentanoate <=> (S)-3-Methyl-2-oxopentanoic acid + H2O (R05070, EC 4.2.1.9). Catalysed by dihydroxy-acid dehydratase: MARPU_14700.
10. (S)-3-Methyl-2-oxopentanoic acid => L-Isoleucine. L-Isoleucine + 2-Oxoglutarate <=> (S)-3-Methyl-2-oxopentanoic acid + L-Glutamate (R02199, EC 2.6.1.42). Catalysed by branched-chain amino acid aminotransferase: MARPU_01145.

[Isoleucine biosynthesis, pyruvate => 2-oxobutanoate (module M00535, complete in this genome)]
1. Pyruvate => (R)-2-Methylmalate. Acetyl-CoA + Pyruvate + H2O <=> (R)-2-Methylmalate + CoA (R07399, EC 2.3.3.21). Catalysed by (R)-citramalate synthase: MARPU_14585.
2. (R)-2-Methylmalate => 2-Methylmaleate. (R)-2-Methylmalate <=> 2-Methylmaleate + H2O (R03896, EC 4.2.1.35). Catalysed by 3-isopropylmalate/(R)-2-methylmalate dehydratase large subunit: MARPU_06725; 3-isopropylmalate/(R)-2-methylmalate dehydratase small subunit: MARPU_06730.
3. 2-Methylmaleate => D-erythro-3-Methylmalate. 2-Methylmaleate + H2O <=> D-erythro-3-Methylmalate (R03898, EC 4.2.1.35). Catalysed by 3-isopropylmalate/(R)-2-methylmalate dehydratase large subunit: MARPU_06725; 3-isopropylmalate/(R)-2-methylmalate dehydratase small subunit: MARPU_06730.
4. D-erythro-3-Methylmalate => 2-Oxobutanoate. 2-Oxobutanoate + CO2 + NADH + H+ <=> D-erythro-3-Methylmalate + NAD+ (R00994, EC 1.1.1.85). Catalysed by 3-isopropylmalate dehydrogenase: MARPU_06735.

[Leucine biosynthesis, 2-oxoisovalerate => 2-oxoisocaproate (module M00432, complete in this genome)]
1. 3-Methyl-2-oxobutanoic acid + Acetyl-CoA => alpha-Isopropylmalate. alpha-Isopropylmalate + CoA <=> Acetyl-CoA + 3-Methyl-2-oxobutanoic acid + H2O (R01213, EC 2.3.3.13). Catalysed by 2-isopropylmalate synthase: MARPU_05180, MARPU_14385.
2. alpha-Isopropylmalate <=> (2R,3S)-3-Isopropylmalate. alpha-Isopropylmalate <=> 2-Isopropylmaleate + H2O (R03968, EC 4.2.1.33). Catalysed by 3-isopropylmalate/(R)-2-methylmalate dehydratase large subunit: MARPU_06725; 3-isopropylmalate/(R)-2-methylmalate dehydratase small subunit: MARPU_06730. Then: (2R,3S)-3-Isopropylmalate <=> 2-Isopropylmaleate + H2O (R04001, EC 4.2.1.33). Catalysed by 3-isopropylmalate/(R)-2-methylmalate dehydratase large subunit: MARPU_06725; 3-isopropylmalate/(R)-2-methylmalate dehydratase small subunit: MARPU_06730.
3. (2R,3S)-3-Isopropylmalate => 4-Methyl-2-oxopentanoate. (2R,3S)-3-Isopropylmalate + NAD+ <=> (2S)-2-Isopropyl-3-oxosuccinate + NADH + H+ (R04426, EC 1.1.1.85). Catalysed by 3-isopropylmalate dehydrogenase: MARPU_06735. Then: 4-Methyl-2-oxopentanoate + CO2 <=> (2S)-2-Isopropyl-3-oxosuccinate (R01652). Non-enzymatic.

[Further reactions]
* L-Threonine => 2-Oxobutanoate. L-Threonine <=> 2-Oxobutanoate + Ammonia (R00996, EC 4.3.1.19). Catalysed by threonine dehydratase: MARPU_01935.
* L-Leucine <=> 4-Methyl-2-oxopentanoate. L-Leucine + 2-Oxoglutarate <=> 4-Methyl-2-oxopentanoate + L-Glutamate (R01090, EC 2.6.1.42). Catalysed by branched-chain amino acid aminotransferase: MARPU_01145.

[Modules complete in this genome]
* Valine/isoleucine biosynthesis, pyruvate => valine / 2-oxobutanoate => isoleucine (M00019)
* Isoleucine biosynthesis, pyruvate => 2-oxobutanoate (M00535)
* Isoleucine biosynthesis, threonine => 2-oxobutanoate => isoleucine (M00570)
* Leucine biosynthesis, 2-oxoisovalerate => 2-oxoisocaproate (M00432)
